A KEGG organism pathway
Organism: Candidatus Liberibacter asiaticus psy62 (Prokaryotes > Bacteria > Alphaproteobacteria > Liberibacter)
Projected from a reference pathway through KEGG orthologs, so not all of it need apply to this organism.

Genes
- mdf (CLIBASIA_04230): transcription-repair coupling factor [K03723; EC 5.6.2.4]
- uvrA (CLIBASIA_00335): excinuclease ABC subunit A [K03701]
- uvrB (CLIBASIA_04460): excinuclease ABC subunit B [K03702]
- uvrC (CLIBASIA_02430): excinuclease ABC subunit C [K03703]
- CLIBASIA_04255: DNA helicase II [K03657; EC 5.6.2.4]
- ligA (CLIBASIA_05395): NAD-dependent DNA ligase LigA [K01972; EC 6.5.1.2]

This pathway is Nucleotide excision repair - Candidatus Liberibacter asiaticus psy62.
KEGG pathway las03420
Class: Genetic Information Processing > Replication and repair
